Phosphonate and phosphinate metabolism - Empedobacter falsenii
KEGG pathway efal00440
Organism: Empedobacter falsenii (Prokaryotes > Bacteria > Bacteroidota > Empedobacter)
Genes are placed on KEGG's reference pathway by orthology. The organism may not use every step.
Only part of this genome's gene assignments is listed here.
Class: Metabolism > Metabolism of other amino acids

[Reactions]
alpha-D-Ribose 1,2-cyclic phosphate 5-phosphate => D-Ribose 1,5-bisphosphate. alpha-D-Ribose 1,2-cyclic phosphate 5-phosphate + H2O <=> D-Ribose 1,5-bisphosphate (R10205, EC 3.1.4.55). Catalysed by phosphoribosyl 1,2-cyclic phosphate phosphodiesterase: FH779_16065.
